EMBL GEMs Virgibacillus soli PL205: Glutamate metabolism
Organism: Virgibacillus soli PL205
3 reactions and 3 genes.
The model file names no subsystems; reactions are grouped by the subsystem or pathway that their identifiers have in BiGG, VMH, KEGG or MetaCyc, so a group may be only a fragment of its pathway.

1. Glutamine synthetase, EC 6.3.1.2
   ATP + L-Glutamate + Ammonium → ADP + L-Glutamine + H+ + Phosphate  (cytosol)
   Genes: WP_057988947.1

2. Glutamate dehydrogenase  NAD, EC 1.4.1.4
   L-Glutamate + H2O + NAD+ → 2-Oxoglutarate + H+ + NADH + Ammonium  (cytosol)
   Genes: WP_057984280.1

3. Glutamate dehydrogenase (NADP), EC 1.4.1.4
   L-Glutamate + H2O + NADP+ ⇌ 2-Oxoglutarate + H+ + NADPH + Ammonium  (cytosol)
   Genes: WP_082881462.1

Genes: WP_057988947.1, WP_057984280.1, WP_082881462.1